Organism: Oryctes borbonicus. Proteins placed by automatic annotation (unreviewed entries).

Sub-pathway: phosphatidylglycerol from CDP-diacylglycerol
Step 1 of 2: CDP-diacylglycerol--glycerol-3-phosphate 1-phosphatidyltransferase (EC 2.7.8.5). Genes: AMK59_8013 (A0A0T6AXA7)
  a CDP-1,2-diacyl-sn-glycerol + sn-glycerol 3-phosphate = a 1,2-diacyl-sn-glycero-3-phospho-(1'-sn-glycero-3'-phosphate) + CMP + H(+) [RHEA:12593]

Pathway: phosphatidylglycerol biosynthesis (phospholipid metabolism) in Oryctes borbonicus.
